# altered phosphatidylinositol 3-kinase-Akt signaling pathway

Organism: Pan paniscus
Source: Rat Genome Database Pathway Ontology annotations
Evidence codes: ISO sequence orthology

A phosphatidylinositol 3-kinase-Akt signaling pathway that deviates from what its normal course should be. Altered phosphatidylinositol 3-kinase-Akt signaling pathway has been implicated in several forms of cancer. The components of the pathway are attractive targets for the development of therapeutics.

Genes annotated directly (5):
- AKT1 (AKT serine/threonine kinase 1): ISO PMID:18955974
- PIK3CA (phosphatidylinositol-4,5-bisphosphate 3-kinase catalytic subunit alpha): ISO PMID:18955974
- PTEN (phosphatase and tensin homolog): ISO PMID:18008377
- AKT3 (AKT serine/threonine kinase 3): ISO PMID:18955974
- AKT2 (AKT serine/threonine kinase 2): ISO PMID:15166380

Identifier: PW:0000622
Parent terms: is a phosphatidylinositol 3-kinase-Akt signaling pathway; is a altered phosphatidylinositol 3-kinase class I signaling pathway; is a altered serine/threonine-specific kinase mediated signaling pathway
